A KEGG organism pathway
Organism: Micavibrio aeruginosavorus ARL-13 (Prokaryotes > Bacteria > Bdellovibrionota > Micavibrio)
Derived from the reference map by orthology, which does not show that the pathway is active here.

[Reactions]
* L-Selenocysteine => L-Alanine + Hydrogen selenide. L-Selenocysteine + Reduced acceptor <=> Hydrogen selenide + L-Alanine + Acceptor (R03599, EC 4.4.1.16). Catalysed by cysteine desulfurase / selenocysteine lyase: sufS (MICA_1085).
* Selenate => Adenylyl selenate. ATP + Selenate <=> Diphosphate + Adenylyl selenate (R04929, EC 2.7.7.4). Catalysed by bifunctional enzyme CysN/CysC: cysC (MICA_2054); sulfate adenylyltransferase subunit 2: cysD (MICA_2055).
* L-Selenomethionine => Selenomethionyl-tRNA(Met). ATP + L-Selenomethionine + tRNA(Met) <=> AMP + Diphosphate + Selenomethionyl-tRNA(Met) (R04773, EC 6.1.1.10). Catalysed by methionyl-tRNA synthetase: metG (MICA_1267).
* Selenite => Hydrogen selenide. Hydrogen selenide + 3 NADP+ + 3 H2O <=> Selenite + 3 NADPH + 5 H+ (R03596, EC 1.8.1.9). Catalysed by thioredoxin reductase (NADPH): MICA_125, trxB (MICA_1599), MICA_362.
* Methylselenic acid => Methaneselenol. 2 NADPH + 2 H+ + Methylselenic acid <=> 2 NADP+ + 2 H2O + Methaneselenol (R09372, EC 1.8.1.9). Catalysed by thioredoxin reductase (NADPH): MICA_125, trxB, MICA_362.

This pathway is Selenocompound metabolism - Micavibrio aeruginosavorus ARL-13.
KEGG pathway mai00450
Class: Metabolism > Metabolism of other amino acids
